Photosystem I in Luteimicrobium xylanilyticum HY-24

Genome GCF_009429125.1 (Actinomycetota); 1 of 17 orthologous groups present.

- PsaC, Photosystem I reaction center iron-sulfur center subunit VII, PsaC (COG5703): KDY119_RS17480 (WP_051136376.1, 121 aa)
Not found in this genome: PsaA (COG5701), PsaB (COG5702), PsaD (COG5704), PsaE (COG5705), PsaF (COG5706), PsaI (COG5707), PsaJ (COG5708), PsaK (COG5709), PsaL (COG5710), PsaM (COG5711), Ycf4 (COG5712), Ycf3 (COG5713), Ycf37 (COG5714), Ycf33 (COG5715), LHCA5 (COG5743), PsaX (COG5745)
